Pathway: Valine, leucine and isoleucine biosynthesis - Neisseria lactamica
KEGG pathway nla00290
Organism: Neisseria lactamica (Prokaryotes > Bacteria > Betaproteobacteria > Neisseria)
Derived from the reference map by orthology, which does not show that the pathway is active here.
Class: Metabolism > Amino acid metabolism

[Valine/isoleucine biosynthesis, pyruvate => valine / 2-oxobutanoate => isoleucine (module M00019, complete in this genome)]
1. Pyruvate => (S)-2-Acetolactate. (S)-2-Acetolactate + CO2 <=> 2 Pyruvate (R00226, EC 2.2.1.6). Catalysed by acetolactate synthase I/II/III large subunit: ilvI (NLA_7060); acetolactate synthase I/III small subunit: ilvH (NLA_7070).
2. (S)-2-Acetolactate <=> 3-Hydroxy-3-methyl-2-oxobutanoic acid (R05071, EC 1.1.1.86). Catalysed by ketol-acid reductoisomerase: ilvC (NLA_7090).
3. 3-Hydroxy-3-methyl-2-oxobutanoic acid <=> (R)-2,3-Dihydroxy-3-methylbutanoate. (R)-2,3-Dihydroxy-3-methylbutanoate + NADP+ <=> 3-Hydroxy-3-methyl-2-oxobutanoic acid + NADPH + H+ (R04440, EC 1.1.1.86). Catalysed by ketol-acid reductoisomerase: ilvC.
- Alternative to steps 2-3: (S)-2-Acetolactate => (R)-2,3-Dihydroxy-3-methylbutanoate. (R)-2,3-Dihydroxy-3-methylbutanoate + NADP+ <=> (S)-2-Acetolactate + NADPH + H+ (R04439, EC 1.1.1.86). Catalysed by ketol-acid reductoisomerase: ilvC.
4. (R)-2,3-Dihydroxy-3-methylbutanoate => 3-Methyl-2-oxobutanoic acid. (R)-2,3-Dihydroxy-3-methylbutanoate <=> 3-Methyl-2-oxobutanoic acid + H2O (R04441, EC 4.2.1.9). Catalysed by dihydroxy-acid dehydratase: ilvD (NLA_9870).
5. 3-Methyl-2-oxobutanoic acid => L-Valine. L-Valine + 2-Oxoglutarate <=> 3-Methyl-2-oxobutanoic acid + L-Glutamate (R01214, EC 2.6.1.42). Catalysed by branched-chain amino acid aminotransferase: ilvE (NLA_3940).
6. New starting compound: 2-Oxobutanoate => (S)-2-Aceto-2-hydroxybutanoate. Pyruvate + 2-Oxobutanoate <=> (S)-2-Aceto-2-hydroxybutanoate + CO2 (R08648, EC 2.2.1.6). Catalysed by acetolactate synthase I/II/III large subunit: ilvI; acetolactate synthase I/III small subunit: ilvH.
7. (S)-2-Aceto-2-hydroxybutanoate <=> (R)-3-Hydroxy-3-methyl-2-oxopentanoate (R05069, EC 1.1.1.86). Catalysed by ketol-acid reductoisomerase: ilvC.
8. (R)-3-Hydroxy-3-methyl-2-oxopentanoate <=> (R)-2,3-Dihydroxy-3-methylpentanoate. (R)-2,3-Dihydroxy-3-methylpentanoate + NADP+ <=> (R)-3-Hydroxy-3-methyl-2-oxopentanoate + NADPH + H+ (R05068, EC 1.1.1.86). Catalysed by ketol-acid reductoisomerase: ilvC.
9. (R)-2,3-Dihydroxy-3-methylpentanoate => (S)-3-Methyl-2-oxopentanoic acid. (R)-2,3-Dihydroxy-3-methylpentanoate <=> (S)-3-Methyl-2-oxopentanoic acid + H2O (R05070, EC 4.2.1.9). Catalysed by dihydroxy-acid dehydratase: ilvD.
10. (S)-3-Methyl-2-oxopentanoic acid => L-Isoleucine. L-Isoleucine + 2-Oxoglutarate <=> (S)-3-Methyl-2-oxopentanoic acid + L-Glutamate (R02199, EC 2.6.1.42). Catalysed by branched-chain amino acid aminotransferase: ilvE.

[Leucine biosynthesis, 2-oxoisovalerate => 2-oxoisocaproate (module M00432, complete in this genome)]
1. 3-Methyl-2-oxobutanoic acid + Acetyl-CoA => alpha-Isopropylmalate. alpha-Isopropylmalate + CoA <=> Acetyl-CoA + 3-Methyl-2-oxobutanoic acid + H2O (R01213, EC 2.3.3.13). Catalysed by 2-isopropylmalate synthase: leuA (NLA_9550).
2. alpha-Isopropylmalate <=> (2R,3S)-3-Isopropylmalate. alpha-Isopropylmalate <=> 2-Isopropylmaleate + H2O (R03968, EC 4.2.1.33). Catalysed by 3-isopropylmalate/(R)-2-methylmalate dehydratase large subunit: leuC (NLA_10810); 3-isopropylmalate/(R)-2-methylmalate dehydratase small subunit: leuD (NLA_10830). Then: (2R,3S)-3-Isopropylmalate <=> 2-Isopropylmaleate + H2O (R04001, EC 4.2.1.33). Catalysed by 3-isopropylmalate/(R)-2-methylmalate dehydratase large subunit: leuC; 3-isopropylmalate/(R)-2-methylmalate dehydratase small subunit: leuD.
3. (2R,3S)-3-Isopropylmalate => 4-Methyl-2-oxopentanoate. (2R,3S)-3-Isopropylmalate + NAD+ <=> (2S)-2-Isopropyl-3-oxosuccinate + NADH + H+ (R04426, EC 1.1.1.85). Catalysed by 3-isopropylmalate dehydrogenase: leuB (NLA_10860). Then: 4-Methyl-2-oxopentanoate + CO2 <=> (2S)-2-Isopropyl-3-oxosuccinate (R01652). Non-enzymatic.

[Isoleucine biosynthesis, pyruvate => 2-oxobutanoate (module M00535, partly present)]
1. Pyruvate => (R)-2-Methylmalate. Reaction R07399. No gene is listed for this step.
2. (R)-2-Methylmalate => 2-Methylmaleate. (R)-2-Methylmalate <=> 2-Methylmaleate + H2O (R03896, EC 4.2.1.35). Catalysed by 3-isopropylmalate/(R)-2-methylmalate dehydratase large subunit: leuC; 3-isopropylmalate/(R)-2-methylmalate dehydratase small subunit: leuD.
3. 2-Methylmaleate => D-erythro-3-Methylmalate. 2-Methylmaleate + H2O <=> D-erythro-3-Methylmalate (R03898, EC 4.2.1.35). Catalysed by 3-isopropylmalate/(R)-2-methylmalate dehydratase large subunit: leuC; 3-isopropylmalate/(R)-2-methylmalate dehydratase small subunit: leuD.
4. D-erythro-3-Methylmalate => 2-Oxobutanoate. 2-Oxobutanoate + CO2 + NADH + H+ <=> D-erythro-3-Methylmalate + NAD+ (R00994, EC 1.1.1.85). Catalysed by 3-isopropylmalate dehydrogenase: leuB.

[Further reactions]
- L-Threonine => 2-Oxobutanoate. L-Threonine <=> 2-Oxobutanoate + Ammonia (R00996, EC 4.3.1.19). Catalysed by threonine dehydratase: ilvA (NLA_13600).
- 3-Methyl-2-oxobutanoic acid <=> L-Valine. L-Valine + Pyruvate <=> 3-Methyl-2-oxobutanoic acid + L-Alanine (R01215, EC 2.6.1.66). Catalysed by valine--pyruvate aminotransferase: avtA (NLA_17610); alanine-synthesizing transaminase: NLA_7990.
- L-Leucine <=> 4-Methyl-2-oxopentanoate. L-Leucine + 2-Oxoglutarate <=> 4-Methyl-2-oxopentanoate + L-Glutamate (R01090, EC 2.6.1.42). Catalysed by branched-chain amino acid aminotransferase: ilvE.

[Compounds on the reference map, across all species]
Pyruvate; Acetyl-CoA; 2-Oxobutanoate; L-Leucine; 3-Methyl-2-oxobutanoic acid; L-Valine; L-Threonine; 4-Methyl-2-oxopentanoate; L-Isoleucine; (S)-3-Methyl-2-oxopentanoic acid; 2-Methylmaleate; alpha-Isopropylmalate; (R)-2-Methylmalate; 2-Isopropylmaleate; 3-Hydroxy-3-methyl-2-oxobutanoic acid; (2S)-2-Isopropyl-3-oxosuccinate; (R)-2,3-Dihydroxy-3-methylbutanoate; (2R,3S)-3-Isopropylmalate; (S)-2-Aceto-2-hydroxybutanoate; (R)-2,3-Dihydroxy-3-methylpentanoate; (S)-2-Acetolactate; D-erythro-3-Methylmalate; (R)-3-Hydroxy-3-methyl-2-oxopentanoate

[Modules complete in this genome]
- Valine/isoleucine biosynthesis, pyruvate => valine / 2-oxobutanoate => isoleucine (M00019)
- Isoleucine biosynthesis, threonine => 2-oxobutanoate => isoleucine (M00570)
- Leucine biosynthesis, 2-oxoisovalerate => 2-oxoisocaproate (M00432)

[Related pathways]
- Glycine, serine and threonine metabolism; Valine, leucine and isoleucine degradation; Pyruvate metabolism
